Organism: Alkalidesulfovibrio alkalitolerans DSM 16529. Proteins placed by automatic annotation (unreviewed entries).

Sub-pathway: N(1)-(5-phospho-D-ribosyl)glycinamide from 5-phospho-alpha-D-ribose 1-diphosphate
Step 1 of 2: amidophosphoribosyltransferase (EC 2.4.2.14). Genes: purF (dsat_1024, S7T4N0)
  5-phospho-beta-D-ribosylamine + L-glutamate + diphosphate = 5-phospho-alpha-D-ribose 1-diphosphate + L-glutamine + H2O [RHEA:14905]
Step 2 of 2: phosphoribosylamine--glycine ligase (EC 6.3.4.13). Genes: purD (dsat_2126, S7TFQ3)
  5-phospho-beta-D-ribosylamine + glycine + ATP = N(1)-(5-phospho-beta-D-ribosyl)glycinamide + ADP + phosphate + H(+) [RHEA:17453]

Sub-pathway: N(2)-formyl-N(1)-(5-phospho-D-ribosyl)glycinamide from N(1)-(5-phospho-D-ribosyl)glycinamide (10-formyl THF route)
Step 1 of 1: phosphoribosylglycinamide formyltransferase 1 (EC 2.1.2.2). Genes: purN (dsat_0262, S7T8D0)
  N(1)-(5-phospho-beta-D-ribosyl)glycinamide + (6R)-10-formyltetrahydrofolate = N(2)-formyl-N(1)-(5-phospho-beta-D-ribosyl)glycinamide + (6S)-5,6,7,8-tetrahydrofolate + H(+) [RHEA:15053]

Sub-pathway: 5-amino-1-(5-phospho-D-ribosyl)imidazole from N(2)-formyl-N(1)-(5-phospho-D-ribosyl)glycinamide
Step 1 of 2: phosphoribosylformylglycinamidine synthase (EC 6.3.5.3). Genes: purL (dsat_2079, S7USV6)
  N(2)-formyl-N(1)-(5-phospho-beta-D-ribosyl)glycinamide + L-glutamine + ATP + H2O = 2-formamido-N(1)-(5-O-phospho-beta-D-ribosyl)acetamidine + L-glutamate + ADP + phosphate + H(+) [RHEA:17129]
Step 2 of 2: phosphoribosylformylglycinamidine cyclo-ligase (EC 6.3.3.1). Genes: purM (dsat_0401, S7T8W8)
  2-formamido-N(1)-(5-O-phospho-beta-D-ribosyl)acetamidine + ATP = 5-amino-1-(5-phospho-beta-D-ribosyl)imidazole + ADP + phosphate + H(+) [RHEA:23032]

Sub-pathway: 5-amino-1-(5-phospho-D-ribosyl)imidazole-4-carboxylate from 5-amino-1-(5-phospho-D-ribosyl)imidazole (N5-CAIR route)
Step 1 of 2: 5-(carboxyamino)imidazole ribonucleotide synthase (EC 6.3.4.18). Genes: purK (dsat_2917, S7UP19)
  5-amino-1-(5-phospho-beta-D-ribosyl)imidazole + hydrogencarbonate + ATP = 5-carboxyamino-1-(5-phospho-D-ribosyl)imidazole + ADP + phosphate + 2 H(+) [RHEA:19317]
Step 2 of 2: 5-(carboxyamino)imidazole ribonucleotide mutase (EC 5.4.99.18). Genes: purE (dsat_2916, S7TAC7), purE (dsat_2127, S7TFA8)
  5-carboxyamino-1-(5-phospho-D-ribosyl)imidazole + H(+) = 5-amino-1-(5-phospho-D-ribosyl)imidazole-4-carboxylate [RHEA:13193]

Sub-pathway: 5-amino-1-(5-phospho-D-ribosyl)imidazole-4-carboxamide from 5-amino-1-(5-phospho-D-ribosyl)imidazole-4-carboxylate
Step 1 of 2: phosphoribosylaminoimidazolesuccinocarboxamide synthase (EC 6.3.2.6). Genes: purC (dsat_1338, S7T211)
  5-amino-1-(5-phospho-D-ribosyl)imidazole-4-carboxylate + L-aspartate + ATP = (2S)-2-[5-amino-1-(5-phospho-beta-D-ribosyl)imidazole-4-carboxamido]succinate + ADP + phosphate + 2 H(+) [RHEA:22628]
Step 2 of 2: adenylosuccinate lyase (EC 4.3.2.2). Genes: dsat_1702 (S7UQ48)
  (2S)-2-[5-amino-1-(5-phospho-beta-D-ribosyl)imidazole-4-carboxamido]succinate = 5-amino-1-(5-phospho-beta-D-ribosyl)imidazole-4-carboxamide + fumarate [RHEA:23920]
  N(6)-(1,2-dicarboxyethyl)-AMP = fumarate + AMP [RHEA:16853]

Sub-pathway: formate from 10-formyl-5,6,7,8-tetrahydrofolate
Step 1 of 1: formyltetrahydrofolate deformylase (EC 3.5.1.10). Genes: purU (dsat_2234, S7TDV8)
  (6R)-10-formyltetrahydrofolate + H2O = (6S)-5,6,7,8-tetrahydrofolate + formate + H(+) [RHEA:19833]

Pathway: IMP biosynthesis via de novo pathway (purine metabolism) in Alkalidesulfovibrio alkalitolerans DSM 16529.
